Reactions with no subsystem in Nocardia blacklockiae
Subsystem of 480036.3 (emmamglass/ProbioticsAndWomensHealth), a genome-scale metabolic model of Nocardia blacklockiae. It holds 123 reactions and 289 genes.
The model names genes by KEGG entries, such as rhj:HZY79_12550. These are probably homologs, not this organism's own genes.

- NAD + 4-(Phosphonooxy)-threonine -> NADH + CO2 + 3-Amino-2-oxopropyl phosphate in the cytosol. 4-(phosphonooxy)threonine:NAD oxidoreductase (EC 1.1.1.262), encoded by rhj:HZY79_12550.
- N-Acetylmuramoyl-Ala + H2O <-> N-Acetyl-D-muramoate + L-Alanine in the cytosol. N-Acetylmuramoyl-Ala amidohydrolase (EC 3.5.1.28), encoded by bmyo:BG05_4820 or lys:LBYS11_15145 or roc:HF520_02550 or nah:F5544_35060 or cth:Cthe_0605 or car:cauri_1972 or ntp:CRH09_39525 or micg:GJV80_20440 or mfun:GXM21_06390.
- 0.5 L-Alanine + 0.25 L-Arginine + 0.5 L-Asparagine + 0.5 L-Aspartate + 0.05 L-Cysteine + 0.25 L-Glutamine + 0.5 L-Glutamate + 0.5 Glycine + 0.05 L-Histidine + 0.5 L-Isoleucine + 0.5 L-Leucine + 0.5 L-Lysine + 0.25 L-Methionine + 0.5 L-Phenylalanine + 0.25 L-Proline + 0.5 L-Serine + 0.5 L-Threonine + 0.05 L-Tryptophan + 0.25 L-Tyrosine + 0.5 L-Valine + H2O + 20 ATP -> Protein biosynthesis + 20 ADP + 20 Phosphate in the cytosol. Protein biosynthesis, no gene assigned.
- 0.4 Protein biosynthesis + 0.15 RNA transcription + 0.05 DNA replication + 0.05 Lipid + 0.2 Cofactor Pool + 20 H2O + 20 ATP -> Biomass + 20 ADP + 20 Phosphate in the cytosol. Biomass Reaction, no gene assigned.
- Vitamin K + NADH + H+ <-> Reduced Vitamin K + NAD in the cytosol. NADH:(quinone-acceptor) oxidoreductase (EC 1.6.5.2), encoded by ntp:CRH09_37405 or nbr:O3I_019540 or dat:HRM2_16600 or nsl:BOX37_30175 or amq:AMETH_4195 or scb:SCAB_52541 or mez:Mtc_0686 or dch:SY84_01005 or pact:CA264_10595 or sbh:SBI_03094 or slau:SLA_6773 or paut:Pdca_33270 or afs:AFR_33070 or salu:DC74_7966 or pfla:Pflav_055030 or sfk:KY5_6107 or rmg:Rhom172_2379.
- H2S + 3 H2O + NADP <-> NADPH + 5 H+ + Sulfite in the cytosol. Hydrogen Sulfide Nadp Oxidoreductase, encoded by bcg:BCG9842_B0373 or ntp:CRH09_36705.
- H2S2O3 + O-Acetyl-L-serine + trdrd <-> Acetate + H+ + Sulfite + L-Cysteine + trdox in the cytosol. O3-Acetyl-L-serine acetate-lyase (adding hydrogen sulfide) (EC 2.5.1.47, 2.5.1.49), encoded by pfla:Pflav_073950 or nno:NONO_c32400 or ntp:CRH09_04785 or ntp:CRH09_02250.
- Citrate <-> Acetate + Oxaloacetate in the cytosol. Citrate Oxaloacetate-Lyase (Forming Acetate From The Pro-S Carboxymethyl Group Of Citrate) (EC 4.1.3.6), encoded by tak:Tharo_1476 or nsl:BOX37_25165 or ntp:CRH09_36265.
- L-Cysteine + O-Succinyl-L-homoserine -> Cystathionine + Succinate + H+ in the cytosol. O-Succinylhomoserine (Thiol)-Lyase (EC 2.5.1.48), encoded by ntp:CRH09_34180.
- 2 Obtusifoliol + 2 NADPH + 3 O2 -> 2 delta8,14 -Sterol + 2 H2O + 2 NADP + 2 Formate + 4 H+ in the cytosol. Sterol Nadph Oxygen Oxidoreductase 14 Methyl Cleaving, encoded by mca:MCA2711 or samy:DB32_006288 or mmob:F6R98_20975 or nno:NONO_c19250 or sini:GT972_07865 or mbur:EQU24_17575 or mmai:sS8_2580.
- 2 Lanosterol + 2 NADPH + 3 O2 -> 2 4,4-Dimethyl-5alpha-cholesta-8,14,24-trien-3beta-ol + 2 H2O + 2 NADP + 2 Formate + 4 H+ in the cytosol. Lanosterol Nadph Oxygen Oxidoreductase 14 Methyl Cleaving, encoded by mca:MCA2711 or samy:DB32_006288 or mmob:F6R98_20975 or nno:NONO_c19250 or sini:GT972_07865 or mbur:EQU24_17575 or mmai:sS8_2580.
- 2 GTP <-> cdiGMP + 2 PPi + 2 H+ in the cytosol. Pled (EC 2.7.7.65), encoded by mbu:Mbur_2108 or wma:WM2015_2827 or cvi:CV_0387 or msd:MYSTI_04949 or bgq:X265_21930 or ros:CTJ15_09545 or ara:Arad_1885 or wsu:WS0344 or rpod:E0E05_07375 or tvi:Thivi_0694 or jas:FJQ89_09135 or jaz:YQ44_17620 or mbu:Mbur_1899 or bsed:DN745_08300 or pbor:BSF38_01580 or led:BBK82_20165 or mzi:HWN40_06070 or mrm:A7982_06421 or llu:AKJ09_05235 or ppsc:EHS13_33865 or dau:Daud_0377 or ccx:COCOR_03316 or ome:OLMES_3581 or mpy:Mpsy_3013 or saq:Sare_0691 or pcm:AY601_2202 or msd:MYSTI_04200 or sur:STAUR_4495 or gba:J421_2715.
- Citrate <-> Isocitrate in the cytosol. Aconitate Hydratase, Glyoxysome (EC 4.2.1.3), encoded by ntp:CRH09_21645.
- Adenosine 3-5-bisphosphate + H2O -> Phosphate + AMP in the cytosol. 3'(2'),5'-BISPHOSPHATE-NUCLEOTIDASE-RXN (EC 3.1.3.7), encoded by ntp:CRH09_25985 or fri:FraEuI1c_4395 or dal:Dalk_2742 or nod:FOH10_03105.
- CTP + tRNA with a 3' cytidine <-> tRNA with a 3' CC + PPi + H+ in the cytosol. CTP:tRNA cytidylyltransferase (EC 2.7.7.72), encoded by len:LEP3755_16040 or thef:E1B22_04225 or gfo:GFO_2283.
- tRNA with a 3' CC + ATP <-> tRNA with a 3' CCA end + PPi + H+ in the cytosol. ATP:tRNA adenylyltransferase (EC 2.7.7.72), encoded by len:LEP3755_16040 or thef:E1B22_04225 or gfo:GFO_2283.
- 2 Reducedferredoxin + 2 H+ <-> 2 Oxidizedferredoxin + H2 in the cytosol. (FeFe)-hydrogenase (EC 1.12.7.2, 1.12.99.-), encoded by bih:BIP78_0246 or nth:Nther_0884 or ppd:Ppro_3524 or thg:TCELL_1277.
- CO2 + H+ + Succinyl-CoA + Reducedferredoxin <-> CoA + 2-Oxoglutarate + Oxidizedferredoxin in the cytosol. 2-oxoglutarate synthase (EC 1.2.7.3), encoded by ntp:CRH09_22640 or ntp:CRH09_22635.
- 7 H+ + Selenite + 6 Reducedferredoxin <-> 3 H2O + Selenide + 6 Oxidizedferredoxin in the cytosol. Hydrogen-sulfide:ferredoxin oxidoreductase (EC 1.8.7.1), encoded by nno:NONO_c58320.
- Neurosporene + H2 -> zeta-Carotene in the cytosol. Zeta Carotene Hydrogen Donor Oxygen Oxidoreductase, encoded by pig:EGT29_06770 or nno:NONO_c38570 or nno:NONO_c55590 or ntp:CRH09_12575 or pbh:AAW51_2467 or nfr:ERS450000_01501.
- Monocarboxylic acid amide + H2O <-> Carboxylic acid + NH3 in the cytosol. Monocarboxylic acid amide amidohydrolase (EC 3.5.1.4), encoded by nod:FOH10_15260 or ntp:CRH09_02835 or hpz:HPKB_0305 or lagg:B0E33_10030 or sacc:EYD13_08145 or nsl:BOX37_19695 or nno:NONO_c65920 or sesp:BN6_42000 or ntp:CRH09_10935 or vei:Veis_0353 or plat:C6W10_22560.
- 2-Glyceride + H2O <-> Carboxylic acid + H+ + Glycerol in the cytosol. 2-Acylglycerol Acylhydrolase (EC 3.1.1.23), encoded by rbd:ALSL_0297 or palc:A0T30_09765.
- 2 Phosphatidylglycerol dioctadecanoyl <-> cardiolipin tetraoctadecanoyl + Glycerol in the cytosol. cardiolipin synthase (periplasmic, n-C18:0), no gene assigned.
- cardiolipin tetraoctadecanoyl + H2O <-> 1,2-dioctadecanoyl-sn-glycerol 3-phosphate + Phosphatidylglycerol dioctadecanoyl in the cytosol. cardiolipin hydrolase (periplasm, n-C18:0), no gene assigned.
- 1,2-dioctadecanoyl-sn-glycerol 3-phosphate + H2O <-> ocdca + 1-octadecanoyl-sn-glycerol 3-phosphate + 2 H+ in the cytosol. Phospholipase A2 (phosphatidate, n-C18:0) (periplasm) (EC 3.1.1.4), no gene assigned.
- 8 H2O + ATP + 8 NAD + 9 CoA + ocdca + 8 Ubiquinone-8 <-> 8 Ubiquinol-8 + 8 NADH + PPi + AMP + 9 Acetyl-CoA + 9 H+ in the cytosol. Fatty acid oxidation (octadecanoate:ubiquinone), no gene assigned.
- Carnitine + Acetyl-CoA <-> O-Acetylcarnitine + CoA in the cytosol. Carnitine O-Acetyltransferase (EC 2.3.1.7), encoded by ntp:CRH09_17080 or fsy:FsymDg_4262.
- Acetyl-CoA + Carboxybiotin-carboxyl-carrier protein <-> Malonyl-CoA + Holo-[carboxylase] in the cytosol. Acetyl-Coa Carboxylase (Biotin-Dependent) (EC 6.4.1.2), encoded by lfr:LC40_0226 or ntp:CRH09_11625.
- Holo-[carboxylase] + ATP + H2CO3 <-> Carboxybiotin-carboxyl-carrier protein + ADP + Phosphate + H+ in the cytosol. biotin carboxylase (EC 6.3.4.14), encoded by ntp:CRH09_36280 or fal:FRAAL3198 or ntp:CRH09_06545.
- L-2-Amino-4-(hydroxymethylphosphinyl)butanoate + Acetyl-CoA <-> N-Acetylphinothricin + CoA + H+ in the cytosol. acetyl-CoA:phosphinothricin N-acetyltransferase (EC 2.3.1.183), encoded by sxi:SXIM_43020 or sct:SCAT_p1305.
- 0.005 Mn2+ + 0.005 Ca2+ + 0.005 BIOT + 0.005 PAN + 0.005 Pyridoxol + 0.005 Folate + 0.005 Nicotinamide + 0.005 ABEE + 0.005 Riboflavin + 0.005 Thiamin + 0.005 Co2+ + 0.005 Mg + 0.005 Na+ + 0.005 Fe2+ + 0.005 K+ + 0.005 Cl- + 0.005 Acetyl-CoA + 0.0005 CoA + 0.0005 FAD + 0.005 NAD + 0.005 NADH + 0.005 NADP + 0.005 NADPH + 0.005 ATP + 0.005 ADP + 0.5 Phosphate + 0.005 PPi + 0.005 GTP + 0.005 GDP -> Cofactor Pool in the cytosol. Cofactor Pool, no gene assigned.
- H2O + 1-octadecanoyl-sn-glycerol 3-phosphate <-> H+ + Glycerol-3-phosphate + ocdca in the cytosol. Lysophospholipase L1 (2-acylglycerophosphotidate, n-C18:0) (periplasm) (EC 3.1.1.5), no gene assigned.
- Glycerol-3-phosphate + Myristoyl-ACP <-> 1-tetradecanoyl-sn-glycerol 3-phosphate + ACP in the cytosol. glycerol-3-phosphate acyltransferase (C14:0) (EC 2.3.1.15), no gene assigned.
- 1-tetradecanoyl-sn-glycerol 3-phosphate + H+ + Myristoyl-ACP <-> 1,2-ditetradecanoyl-sn-glycerol 3-phosphate + ACP in the cytosol. 1-tetradecanoyl-sn-glycerol 3-phosphate O-acyltransferase (n-C14:0) (EC 2.3.1.51), no gene assigned.
- CTP + 1,2-ditetradecanoyl-sn-glycerol 3-phosphate <-> CDP-1,2-ditetradecanoylglycerol + PPi + H+ in the cytosol. CDP-diacylglycerol synthetase (n-C14:0) (EC 2.7.7.41), no gene assigned.
- Glycerol-3-phosphate + CDP-1,2-ditetradecanoylglycerol <-> Phosphatidylglycerophosphate ditetradecanoyl + CMP in the cytosol. Phosphatidylglycerol synthase (n-C14:0) (EC 2.7.8.5), no gene assigned.
- 0.005 Phosphatidylglycerophosphate ditetradecanoyl + 0.005 Phosphatidylglycerophosphate dihexadecanoyl + 0.005 Phosphatidylglycerol dioctadecanoyl + 0.005 Diglucosyl-1,2 dipalmitoylglycerol + 0.005 Diglucosyl-1,2 dimyristoylglycerol + 0.005 Monoglucosyl-1,2 dipalmitoylglycerol + 0.005 Monoglucosyl-1,2 dimyristoylglycerol -> Lipid in the cytosol. Lipid composition, no gene assigned.
- 1,2-Diacyl-sn-glycerol ditetradecanoyl + ATP <-> ADP + 1,2-ditetradecanoyl-sn-glycerol 3-phosphate in the cytosol. diacylglycerol kinase (n-C14:0) (EC 2.7.1.107), no gene assigned.
- Glycerol-3-phosphate + CDP-1,2-dihexadecanoylglycerol <-> Phosphatidylglycerophosphate dihexadecanoyl + CMP in the cytosol. Phosphatidylglycerol synthase (n-C16:0) (EC 2.7.8.5), no gene assigned.
- H+ + Glycerol-3-phosphate + Palmitoyl-CoA <-> CoA + 1-hexadecanoyl-sn-glycerol 3-phosphate in the cytosol. Glycerol-3-Phosphate: Acyl-Coa Acyltransferase (16:0) (EC 2.3.1.15), no gene assigned.
- H2O + 1,2-dihexadecanoyl-sn-glycerol 3-phosphate <-> 1-hexadecanoyl-sn-glycerol 3-phosphate + H+ + Palmitate in the cytosol. Phospholipase A2 (phosphatidate, n-C16:0) (periplasm) (EC 3.1.1.4), no gene assigned.
- Base Q + tRNA guanine <-> tRNA queuine + Guanine in the cytosol. tRNA-guanine:queuine tRNA-ribosyltransferase (EC 2.4.2.29), encoded by ntp:CRH09_01240 or dex:HWD60_19000.
- Methanol + H2O2 -> Formaldehyde + 2 H2O in the cytosol. Methanol Hydrogen Peroxide Oxidoreductase (EC 1.11.1.21, 1.11.1.6, 1.11.1.7), encoded by rsa:RSal33209_0845 or nah:F5544_33355 or smal:SMALA_7130 or nfa:NFA_27070 or nbr:O3I_018595 or ntp:CRH09_02385.
- 2-Inosose -> D-2,3-Diketo 4-deoxy-epi-inositol + H2O in the cytosol. R05659, encoded by atu:Atu5434 or ntp:CRH09_28440 or smq:SinmeB_5932.
- ATP + D-Fructose <-> ADP + H+ + D-fructose-6-phosphate in the cytosol. Fructokinase (EC 2.7.1.1, 2.7.1.4), encoded by mjl:Mjls_4740 or micg:GJV80_01630.
- (25S)-3alpha,7alpha,12alpha-Trihydroxy-5beta-cholestan-26-oyl-CoA + FAD <-> 3alpha,7alpha,12alpha-Trihydroxy-5beta-cholest-24-enoyl-CoA + FADH2 in the cytosol. R04592 (EC 1.3.99.-), encoded by mva:Mvan_2342 or mjl:Mjls_4688 or mlb:MLBr02563.
- 3alpha,7alpha-Dihydroxy-5beta-cholestanoyl-CoA + FAD <-> 3alpha,7alpha-Dihydroxy-5beta-cholest-24-enoyl-CoA + FADH2 in the cytosol. rxn03129 (EC 1.3.99.-), encoded by mva:Mvan_2342 or mjl:Mjls_4688 or mlb:MLBr02563.
- kdo2-lipid a + Undecaprenyl phosphate alpha-L-Ara4N <-> alpha-Kdo-(2->4)-alpha-Kdo-(2->6)-[4-P-L-Ara4N]-lipid A + (2Z,6Z,10Z,14Z,18Z,22Z,26Z,30Z,34E,38E)-3,7,11,15,19,23,27,31,35,39,43-undecamethyltetratetraconta-2,6,10,14,18,22,26,30,34,38,42-undecaen-1-yl phosphate in the cytosol. 4-amino-4-deoxy-alpha-L-arabinopyranosyl ditrans,octacis-undecaprenyl phosphate:KDO2-lipid A 4-amino-4-deoxy-alpha-L-arabinopyranosyltransferase (EC 2.4.2.43), encoded by pfb:VO64_0273 or pvr:PverR02_15970 or acu:Atc_2592.
- Lipid IV(A) + Undecaprenyl phosphate alpha-L-Ara4N <-> Lipid IIA + (2Z,6Z,10Z,14Z,18Z,22Z,26Z,30Z,34E,38E)-3,7,11,15,19,23,27,31,35,39,43-undecamethyltetratetraconta-2,6,10,14,18,22,26,30,34,38,42-undecaen-1-yl phosphate in the cytosol. Undecaprenyl Phosphate-Alpha-L-Ara4N Transferase (EC 2.4.2.43), encoded by pfb:VO64_0273 or pvr:PverR02_15970 or acu:Atc_2592.
- kdo2-lipid iva + Undecaprenyl phosphate alpha-L-Ara4N <-> 4'-alpha-L-Ara4N-alpha-KDO-(2->4)-alpha-KDO-(2->6)-lipid IVA + (2Z,6Z,10Z,14Z,18Z,22Z,26Z,30Z,34E,38E)-3,7,11,15,19,23,27,31,35,39,43-undecamethyltetratetraconta-2,6,10,14,18,22,26,30,34,38,42-undecaen-1-yl phosphate in the cytosol. Undecaprenyl Phosphate-Alpha-L-Ara4N Transferase (EC 2.4.2.43), encoded by pfb:VO64_0273 or pvr:PverR02_15970 or acu:Atc_2592.
- (2Z,6Z,10Z,14Z,18Z,22Z,26Z,30Z,34E,38E)-3,7,11,15,19,23,27,31,35,39,43-undecamethyltetratetraconta-2,6,10,14,18,22,26,30,34,38,42-undecaen-1-yl phosphate + UDP-glucose <-> alpha-D-Glucopyranosyl-diphospho-ditrans,octacis-undecaprenol + UMP in the cytosol. UDP-glucose:ditrans,octacis-undecaprenyl-phosphate glucose phosphotransferase (EC 2.7.8.31), encoded by xar:XB05_07805.
- Dihydrolipoamide + NAD <-> Lipoamide + NADH + H+ in the cytosol. Dihydrolipoamide Dehydrogenase (EC 1.8.1.4), encoded by mesp:C1M53_27215 or ntp:CRH09_37415 or cthm:CFE_2278 or ntp:CRH09_11370 or cace:CACET_c10270 or gtn:GTNG_0925.
- Pyruvate + H+ + Lipoamide -> S-Acetyldihydrolipoamide + CO2 in the cytosol. PYRUVATEDECARB-RXN (EC 1.2.4.1), encoded by ntp:CRH09_11650 or nsr:NS506_04413 or ntp:CRH09_06725 or nah:F5544_18900 or nbr:O3I_019200 or ntp:CRH09_06720 or nsr:NS506_04412.
- H+ + 3-Methyl-2-oxobutanoate + Lipoamide -> S-(2-Methylpropionyl)-dihydrolipoamide + CO2 in the cytosol. 3-Methyl-2-Oxobutanoate:Lipoamide Oxidoreductase(Decarboxylating And Acceptor-2-Methylpropanoylating) (EC 1.2.4.4), encoded by sta:STHERM_c19760 or stq:Spith_2022 or ntp:CRH09_22195 or phm:PSMK_10410 or app:CAP2UW1_1243.
- 2-Oxo-3-methylvalerate + H+ + Lipoamide <-> S-(2-Methylbutanoyl)-dihydrolipoamide + CO2 in the cytosol. 2-oxoisovalerate dehydrogenase, putative / 3-methyl-2-oxobutanoate dehydrogenase, putative / branched-chain alpha-keto acid dehydrogenase E1 alpha subunit, putative (EC 1.2.4.4), encoded by sta:STHERM_c19760 or stq:Spith_2022 or ntp:CRH09_22195 or phm:PSMK_10410 or app:CAP2UW1_1243.
- 7,8-Dihydrobiopterin + NADP <-> Sepiapterin + NADPH + H+ in the cytosol. 7,8-Dihydrobiopterin:NADP+ oxidoreductase (EC 1.1.1.153), encoded by ccro:CMC5_043940 or hoh:Hoch_4302 or samy:DB32_006871.
- Riboflavin + NADH + 2 H+ <-> Reduced riboflavin + NAD in the cytosol. Reduced-Riboflavin:Nad+ Oxidoreductase (EC 1.5.1.30, 1.5.1.41), encoded by lde:LDBND_1905.
- NADH + FAD + H+ <-> NAD + FADH2 in the cytosol. Fadh2:Nad+ Oxidoreductase (EC 1.5.1.37), encoded by lde:LDBND_1905.
- Cyanoglycoside + H2O <-> Cyanohydrin + D-Glucose in the cytosol. Cyanoglycoside glucohydrolase (EC 3.2.1.21), encoded by now:GBF35_11770 or nno:NONO_c47140 or nod:FOH10_09905 or ntp:CRH09_20875 or mfol:DXT68_14260 or nno:NONO_c40480.
- dTDPglucose <-> dTDP-galactose in the cytosol. dTDPglucose 4-epimerase (EC 5.1.3.2), encoded by dov:DSCO28_22000 or kfl:Kfla_2495 or dwd:DSCW_66420 or brc:BCCGELA001_25560 or ntp:CRH09_24685 or nno:NONO_c70350 or bsol:FSW04_18620 or aey:CDG81_08235 or bpla:bpln_1g14810 or palg:HFP57_15710 or hyl:LPB072_12200 or glp:Glo7428_0553 or mtu:Rv0806c or nfa:NFA_20820 or ppro:PPC_3008.
- H2O + L-methylmalonyl-CoA -> Methylmalonate + CoA + H+ in the cytosol. rxn02425, encoded by led:BBK82_37830.
- N-Acyl-L-homoserine lactone + H2O <-> N-Acyl-L-homoserine + H+ in the cytosol. N-acyl-L-homoserine-lactone lactonohydrolase (EC 3.1.1.81), encoded by nod:FOH10_32050 or aab:A4R43_29775 or kbs:EPA93_04185 or nsl:BOX37_32035 or rpod:E0E05_09025.
- Aldoxime <-> R-CN + H2O in the cytosol. Acetaldehyde oxime hydro-lyase (EC 4.99.1.5), encoded by noh:G5V57_16060.
- (R)-3-Hydroxyacyl-CoA <-> trans-2-Enoyl-CoA + H2O in the cytosol. (3R)-3-hydroxyacyl-CoA hydro-lyase (EC 4.2.1.119), encoded by nas:GCU68_16465 or nmg:Nmag_3411 or pcay:FRD00_09620 or naj:B1756_11370.
- Bromoxynil + NADPH + O2 + 4 H+ <-> HCN + 2,6-Dibromohydroquinone + H2O + NADP in the cytosol. Bromoxynil Nadph Oxygen Oxidoreductase, encoded by sch:Sphch_3461.
- NADPH + 4 H+ + L-methylmalonyl-CoA + Acyl-CoA <-> Multi-methyl-branched acyl-CoA + H2O + NADP + CoA + CO2 in the cytosol. Acyl-CoA:methylmalonyl-CoA C-acyltransferase (decarboxylating, oxoacyl- and enoyl-reducing) (EC 2.3.1.111), encoded by srt:Srot_0318 or fal:FRAAL1289 or mfj:MFLOJ_16850 or mshg:MSG_01621.
- 5beta-Cholestane-3alpha,7alpha,26-triol + NAD <-> NADH + H+ + 3alpha,7alpha-Dihydroxy-5beta-cholestan-26-al in the cytosol. rxn03282 (EC 1.1.1.1), encoded by bxe:Bxe_C1266 or lps:LPST_C0068 or bxe:Bxe_B2357 or nah:F5544_32240.
- 3alpha,7alpha-Dihydroxy-5beta-cholestan-26-al + H2O + NAD <-> 3alpha,7alpha-Dihydroxy-5beta-cholestanate + NADH + 2 H+ in the cytosol. 3alpha,7alpha-Dihydroxy-5beta-cholestan-26-al:NAD+ oxidoreductase (EC 1.2.1.3), encoded by ntp:CRH09_06500 or nsl:BOX37_18225 or nno:NONO_c42850 or nno:NONO_c20240 or mgo:AFA91_08340.
- NADPH + 5 H+ + Geranylgeranyl diphosphate <-> NADP + Phytyl diphosphate in the cytosol. Geranylgeranyl Reductase, encoded by metr:BSY238_2473 or amv:ACMV_18910.
- Pyruvate + 2-Hydroxyethyl-ThPP <-> (2S)-2-hydroxy-2-methyl-3-oxobutanoate + TPP in the cytosol. (S)-2-Acetolactate pyruvate-lyase (carboxylating) (EC 2.2.1.6), encoded by nod:FOH10_21870 or ntp:CRH09_38700 or nah:F5544_34530 or rcr:NCTC10994_00952.
- 2-Oxobutyrate + 2-Hydroxyethyl-ThPP <-> 2-Aceto-2-hydroxybutanoate + TPP in the cytosol. (S)-2-Aceto-2-hydroxybutanoate pyruvate-lyase (carboxylating) (EC 2.2.1.6), encoded by nod:FOH10_21870 or ntp:CRH09_38700 or nah:F5544_34530 or rcr:NCTC10994_00952.
- Pyruvate + 2-Hydroxyethyl-ThPP <-> TPP + ALCTT in the cytosol. 2-Acetolactate pyruvate-lyase (carboxylating) (EC 2.2.1.6), encoded by nod:FOH10_21870 or ntp:CRH09_38700 or nah:F5544_34530 or rcr:NCTC10994_00952.
- Se-Methylselenocysteine + (5-L-Glutamyl)-peptide <-> 5-L-Glutamyl-Se-methylselenocysteine + Peptide in the cytosol. (5-L-Glutamyl)-Peptide:Se-Methylselenocysteine 5-Glutamyltransferase (EC 2.3.2.2), encoded by ntp:CRH09_22310 or amd:AMED_0106.
- Leukotriene C4 + H2O <-> LTD4 + 2-Aminoglutaric acid in the cytosol. gamma-glutamyltranspeptidase family protein (EC 2.3.2.2), encoded by ntp:CRH09_22310 or amd:AMED_0106.
- 2-Aminoglutaric acid + H+ + L-3-Cyanoalanine -> gamma-Glutamyl-3-aminopropiononitrile + H2O + CO2 in the cytosol. Gamma Glutamyl Beta Aminopropiononitrile Amidohydrolase, encoded by ntp:CRH09_22310 or amd:AMED_0106.
- NADP + 6-O-phosphonato-alpha-D-glucopyranose <-> NADPH + H+ + 6-phospho-D-glucono-1-5-lactone in the cytosol. Glucose 6-Phosphate Dehydrogenase (G6P-A) (EC 1.1.1.49), encoded by ntp:CRH09_22135.
- Methanamine + H2O + O2 -> NH3 + H2O2 + Formaldehyde in the cytosol. methylamine:oxygen oxidoreductase (deaminating) (copper-containing) (EC 1.4.3.21), encoded by sauo:BV401_05080.
- H2O + ATP + Selenomethionine <-> Se-Adenosylselenomethionine + Phosphate + PPi + H+ in the cytosol. Atp:L-Selenomethione S-Adenosyltransferase (EC 2.5.1.6), encoded by nno:NONO_c45120.
- Acyl-[acyl-carrier protein] + NADP <-> trans-2,3-Dehydroacyl-[acyl-carrier protein] + NADPH + H+ in the cytosol. 1.3.1.10-RXN (EC 1.3.1.104, 1.3.1.39), encoded by lkm:EFP84_19320 or caba:SBC2_30110.
- 2-Dehydro-D-galactonate + NADP <-> 2,5-diketo-D-gluconate + NADPH + H+ in the cytosol. 2-dehydro-L-idonate:NADP+ 5-oxidoreductase (EC 1.1.1.274), encoded by arr:ARUE_c02250 or ntp:CRH09_04305.
- ATP + N-Acetyl-beta-D-glucosamine <-> 2-acetamido-2-deoxy-1-O-phosphonato-alpha-D-glucopyranose + ADP + H+ in the cytosol. ATP:N-acetyl-D-glucosamine 1-phosphotransferase (EC 2.7.1.162), encoded by ase:ACPL_755 or mbas:ALGA_0544.
- 8'-Apo-beta-caroten-8'-al + O2 -> (2E,4E,6E)-2,6-Dimethylocta-2,4,6-trienedial + Retinal in the cytosol. All-Trans-8'-Apo-Beta-Carotenal:Oxygen 15,15'-Oxidoreductase (Bond-Cleaving) (EC 1.13.11.75, 1.14.99.41), encoded by cya:CYA_1068.
- Protein serine + Dolichyl phosphate D-mannose <-> O-D-Mannosylprotein + H+ + Dolichyl phosphate in the cytosol. Dolichyl-phosphate-D-mannose:protein O-D-mannosyltransferase (EC 2.4.1.109), encoded by ccj:UL81_03865 or nno:NONO_c66670.
- O2 + L-Phenylalanine + Tetrahydrobiopterin -> L-Tyrosine + 4a-Hydroxytetrahydrobiopterin in the cytosol. L-Phenylalanine,Tetrahydrobiopterin:Oxygen Oxidoreductase(4-Hydroxylating) (EC 1.14.16.1), encoded by nno:NONO_c11100.
- 4a-Hydroxytetrahydrobiopterin <-> Dihydrobiopterin + H2O in the cytosol. 4a-hydroxytetrahydrobiopterin hydro-lyase (EC 4.2.1.96), encoded by ske:Sked_10670 or ksk:KSE_68160 or nfa:NFA_27510 or cej:GC089_13430 or cphy:B5808_14515.
- NA 1986 + Pyrroloquinoline-quinone -> PQQH2 + 2-Propyn-1-al in the cytosol. rxn03431 (EC 1.1.2.8), encoded by kphy:AOZ06_30965.
- 2-Propyn-1-al + H2O + NAD <-> Propynoate + NADH + 2 H+ in the cytosol. 2-Propyn-1-al:NAD+ oxidoreductase (EC 1.2.1.3), encoded by ntp:CRH09_06500 or nsl:BOX37_18225 or nno:NONO_c42850 or nno:NONO_c20240 or mgo:AFA91_08340.
- NADH + H+ + Oxidized glutathione <-> NAD + 2 GSH in the cytosol. glutathione-disulfide reductase (EC 1.8.1.7), encoded by mzh:Mzhil_1631.
- Se-Adenosylselenohomocysteine + H2O <-> Selenohomocysteine + Adenosine in the cytosol. Se-Adenosylselenohomocysteine hydrolase (EC 3.3.1.1), encoded by osp:Odosp_1429 or nod:FOH10_03650.
- Selenohomocysteine + L-Serine <-> Selenocystathionine + H2O in the cytosol. L-Serine hydro-lyase (adding homocysteine) (EC 4.2.1.22), encoded by psuu:Psuf_005310 or ntp:CRH09_34605 or ntp:CRH09_34210.
- H+ + 5 PRPP + 3 Quinolinate -> 13 CO + 6 PPi + 3 Nicotinate ribonucleotide in the cytosol. Nicotinate Nucleotide Pyrophosphate Phosphoribosyltransferase Carboxylating, encoded by nod:FOH10_08790.
- UDP-L-arabinofuranose <-> UDP-L-arabinose in the cytosol. Os03g0599800 protein (EC 5.4.99.30), encoded by nod:FOH10_30850.
- Purine + Ribose 1-phosphate -> Nebularine + Phosphate in the cytosol. Purine-Nucleoside:Phosphate Ribosyltransferase (EC 2.4.2.1), encoded by ntp:CRH09_06395.
- Plastoquinol-9 + 2 Oxidized plastocyanin <-> Plastoquinone A + 2 Reduced plastocyanin + 2 H+ in the cytosol. Plastoquinol:oxidized-plastocyanin oxidoreductase (EC 1.10.9.1), encoded by bfa:Bfae_09350.
- Plastoquinol-1 + 2 Oxidized plastocyanin <-> Plastoquinone-1 + 2 H+ + 2 Reduced plastocyanin in the cytosol. Plastoquinol:oxidized-plastocyanin oxidoreductase (EC 1.10.9.1), encoded by bfa:Bfae_09350.
- H2O + 2 NAD + L-Histidinol <-> 2 NADH + 3 H+ + L-Histidine in the cytosol. Histidinol dehydrogenase (EC 1.1.1.23), encoded by bcv:Bcav_2396 or nod:FOH10_08840.
- 2 S + S-Adenosyl-L-methionine + Protein N6-(octanoyl)lysine <-> Protein N6-(lipoyl)lysine + L-Methionine + H+ + 5'-Deoxyadenosine in the cytosol. Protein N6 Octanoyl Lysine Sulfur Sulfurtransferase, encoded by ntp:CRH09_12280 or sta:STHERM_c03110.
- Dehydroferreirin + NADPH + 2 H+ <-> Ferreirin + NADP in the cytosol. ferreirin:NADP+ oxidoreductase (EC 1.3.1.45), encoded by cez:CBP52_12705.
- tRNA uridine + C15812 + ATP <-> tRNA containing s2U + C15811 + PPi + AMP in the cytosol. [enzyme]-S-sulfanylcysteine:tRNA-uridine sulfurtransferase(ATP-hydrolysing) (EC 2.8.1.4), encoded by ntp:CRH09_28690.
- 3-Oxo-2-methylpropanoate + NAD + CoA <-> NADH + CO2 + Propionyl-CoA in the cytosol. 2-Methyl-3-oxopropanoate:NAD+ oxidoreductase (CoA-propanoylating) (EC 1.2.1.27), encoded by ntp:CRH09_06815 or ntp:CRH09_26100.
- 2 1,3,7-Trimethyluric acid + 2 H2O + 3 O2 + 4 H+ -> 2 3,6,8-Trimethylallantoin + 2 CO2 + 2 H2O2 in the cytosol. R07981_c, encoded by ntp:CRH09_09400 or ntp:CRH09_28995.
- beta-Carotene -> Isorenieratene + 8 H+ in the cytosol. rxn07391, encoded by nno:NONO_c03010 or nbr:O3I_023370 or hoh:Hoch_2162.
- O2 + L-Malate -> H2O2 + Oxaloacetate in the cytosol. Malate Oxidase (EC 1.1.3.3), encoded by nno:NONO_c55240.
- H2O + 1,3-Bisphospho-D-glycerate -> Phosphate + H+ + 3-Phosphoglycerate in the cytosol. Acylphosphatase (EC 3.6.1.7), encoded by nod:FOH10_21500.
- 2 H2O + Farnesyldiphosphate -> PPi + H+ + Acetone + Geosmin in the cytosol. (2E,6E)-Farnesyl-Diphosphate Diphosphate-Lyase (Adding Water;Acetone-Geosmin-Forming) (EC 4.2.3.-), encoded by kit:CFP65_6829.
- 4-Carboxy-4-hydroxy-2-oxoadipate <-> 4-Carboxy-2-oxo-3-hexenedioate + H2O in the cytosol. 4-Carboxy-4-hydroxy-2-oxoadipate hydro-lyase (EC 4.2.1.80), encoded by aja:AJAP_01980 or nod:FOH10_28780.
- H2O + NAD + UDP-glucose -> NADH + 4 H+ + UDPglucuronate in the cytosol. Udp Glucose Nad 6 Oxidoreductase, encoded by amyy:YIM_33415 or rho:RHOM_03120 or ntp:CRH09_38185.
- [Protein]-L-serine + UDP-N-acetylglucosamine <-> [Protein]-3-O-(N-acetyl-D-glucosaminyl)-L-serine + UDP in the cytosol. UDP-N-acetyl-D-glucosamine:protein-O-beta-N-acetyl-D-glucosaminyl transferase (EC 2.4.1.255), encoded by cyp:PCC8801_3267.
- 14 Farnesylfarnesylgeraniol + 37 1-4-Dihydroxy-2-naphthoate <-> 27 CO2 + 14 PPi + 135 H+ + 47 2dmmq7 in the cytosol. R05617_c, encoded by ntp:CRH09_36795.
- H+ + Tartrate -> CO2 + Glycerate in the cytosol. (R,R)-Tartrate Carboxy-Lyase (D-Glycerate-Forming) (EC 4.1.1.73), encoded by ntp:CRH09_25825.
- H2O [extracellular] + 2 K+ [extracellular] + 3 Na+ [extracellular] + ATP [cytosol] <-> 2 K+ [cytosol] + 3 Na+ [cytosol] + ADP [cytosol] + Phosphate [cytosol] + H+ [cytosol]. Sodium Pump (EC 3.6.3.9, 7.2.2.l), no gene assigned.
- 1,2-Diacyl-sn-glycerol dihexadecanoyl + UDP-glucose <-> Monoglucosyl-1,2 dipalmitoylglycerol + UDP in the cytosol. palmitoyl-UDP-glucosyltransferase (monoglucosyl), no gene assigned.
- UDP-glucose + Monoglucosyl-1,2 dipalmitoylglycerol <-> Diglucosyl-1,2 dipalmitoylglycerol + UDP in the cytosol. palmitoyl-UDP-glucosyltransferase (diglucosyl), no gene assigned.
- dATP + 0.5 dCTP + TTP + 0.5 dGTP + 4 ATP + H2O -> DNA replication + 4 ADP + 4 Phosphate + PPi in the cytosol. DNA replication, no gene assigned.
- UDP-glucose + 1,2-Diacyl-sn-glycerol ditetradecanoyl <-> Monoglucosyl-1,2 dimyristoylglycerol + UDP in the cytosol. myristoyl-UDP-glucosyltransferase (monoglucosyl), no gene assigned.
- UDP-glucose + Monoglucosyl-1,2 dimyristoylglycerol <-> Diglucosyl-1,2 dimyristoylglycerol + UDP in the cytosol. myristoyl-UDP-glucosyltransferase (diglucosyl), no gene assigned.
- ATP + 1,2-Diacyl-sn-glycerol dihexadecanoyl <-> ADP + 1,2-dihexadecanoyl-sn-glycerol 3-phosphate in the cytosol. diacylglycerol kinase (n-C16:0) (EC 2.7.1.107), no gene assigned.
- 1,2-dihexadecanoyl-sn-glycerol 3-phosphate + CTP <-> CDP-1,2-dihexadecanoylglycerol + PPi + H+ in the cytosol. CDP-diacylglycerol synthetase (n-C16:0) (EC 2.7.7.41), no gene assigned.
- 0.5 CTP + 0.5 UTP + 2 ATP + 0.5 GTP + H2O -> RNA transcription + 2 ADP + 2 Phosphate + PPi in the cytosol. RNA transcription, no gene assigned.
- Adenylylselenate + ATP <-> 3'-Phosphoadenylylselenate + ADP + H+ in the cytosol. ATP:adenylylsulfate 3'-phosphotransferase (EC 2.7.1.25), encoded by xau:Xaut_1400 or bgz:XH91_06245 or rpc:RPC_4017 or gak:X907_0578 or nio:NITINOP_1277 or cad:Curi_c25190 or nno:NONO_c23140.
- H2O + Nitrite + 2 Cytochrome c3+ <-> Nitrate + 3 H+ + 2 Cytochrome c2+ in the cytosol. Nitrite:(acceptor) oxidoreductase (EC 1.7.99.4), encoded by mtu:Rv1736c or amyy:YIM_22320 or nno:NONO_c40130 or nno:NONO_c14480 or nod:FOH10_04060 or nno:NONO_c40110 or nod:FOH10_04050 or noz:DMB37_28935 or mtuc:J113_12080.
- O2 + 4 H+ + 4 Cytochrome c2+ <-> 2 H2O + 4 Cytochrome c3+ in the cytosol. Cytochrome C Oxidase (EC 1.7.2.1, 1.9.3.1), encoded by cqf:GBG65_17490 or ntp:CRH09_28860 or nno:NONO_c23000 or nno:NONO_c19690 or nbr:O3I_011495 or ntp:CRH09_07515.
- AMP + 2 Cytochrome c3+ + Selenite <-> 2 Cytochrome c2+ + Adenylylselenate in the cytosol. AMP,sulfite:(acceptor) oxidoreductase (EC 1.8.99.2), encoded by hals:D7D81_17750 or deo:CAY53_05540.

Genes: rhj:HZY79_12550, bmyo:BG05_4820, lys:LBYS11_15145, roc:HF520_02550, nah:F5544_35060, cth:Cthe_0605, car:cauri_1972, ntp:CRH09_39525, micg:GJV80_20440, mfun:GXM21_06390, ntp:CRH09_37405, nbr:O3I_019540, dat:HRM2_16600, nsl:BOX37_30175, amq:AMETH_4195, scb:SCAB_52541, mez:Mtc_0686, dch:SY84_01005, pact:CA264_10595, sbh:SBI_03094, slau:SLA_6773, paut:Pdca_33270, afs:AFR_33070, salu:DC74_7966, pfla:Pflav_055030, sfk:KY5_6107, rmg:Rhom172_2379, bcg:BCG9842_B0373, ntp:CRH09_36705, mca:MCA2711, samy:DB32_006288, mmob:F6R98_20975, nno:NONO_c19250, sini:GT972_07865, mbur:EQU24_17575, mmai:sS8_2580, ntp:CRH09_17080, fsy:FsymDg_4262, mbu:Mbur_2108, wma:WM2015_2827, cvi:CV_0387, msd:MYSTI_04949, bgq:X265_21930, ros:CTJ15_09545, ara:Arad_1885, wsu:WS0344, rpod:E0E05_07375, tvi:Thivi_0694, jas:FJQ89_09135, jaz:YQ44_17620, mbu:Mbur_1899, bsed:DN745_08300, pbor:BSF38_01580, led:BBK82_20165, mzi:HWN40_06070, mrm:A7982_06421, llu:AKJ09_05235, ppsc:EHS13_33865, dau:Daud_0377, ccx:COCOR_03316, ome:OLMES_3581, mpy:Mpsy_3013, saq:Sare_0691, pcm:AY601_2202, msd:MYSTI_04200, sur:STAUR_4495, gba:J421_2715, xau:Xaut_1400, bgz:XH91_06245, rpc:RPC_4017, gak:X907_0578, nio:NITINOP_1277, cad:Curi_c25190, nno:NONO_c23140, ntp:CRH09_21645, ntp:CRH09_25985, fri:FraEuI1c_4395, dal:Dalk_2742, nod:FOH10_03105, len:LEP3755_16040, thef:E1B22_04225, gfo:GFO_2283, pig:EGT29_06770, nno:NONO_c38570, nno:NONO_c55590, ntp:CRH09_12575, pbh:AAW51_2467, nfr:ERS450000_01501, bih:BIP78_0246, nth:Nther_0884, ppd:Ppro_3524, thg:TCELL_1277, nod:FOH10_15260, ntp:CRH09_02835, hpz:HPKB_0305, lagg:B0E33_10030, sacc:EYD13_08145, nsl:BOX37_19695, nno:NONO_c65920, sesp:BN6_42000, ntp:CRH09_10935, vei:Veis_0353, plat:C6W10_22560, tak:Tharo_1476, nsl:BOX37_25165, ntp:CRH09_36265, ntp:CRH09_01240, dex:HWD60_19000, rsa:RSal33209_0845, nah:F5544_33355, smal:SMALA_7130, nfa:NFA_27070, nbr:O3I_018595, ntp:CRH09_02385, atu:Atu5434, ntp:CRH09_28440, smq:SinmeB_5932, mjl:Mjls_4740, micg:GJV80_01630, mva:Mvan_2342, mjl:Mjls_4688, mlb:MLBr02563, pfb:VO64_0273, pvr:PverR02_15970, acu:Atc_2592, mesp:C1M53_27215, ntp:CRH09_37415, cthm:CFE_2278, ntp:CRH09_11370, cace:CACET_c10270, gtn:GTNG_0925, ske:Sked_10670, ksk:KSE_68160, nfa:NFA_27510, cej:GC089_13430, cphy:B5808_14515, ccro:CMC5_043940, hoh:Hoch_4302, samy:DB32_006871, ntp:CRH09_36280, fal:FRAAL3198, ntp:CRH09_06545, mtu:Rv1736c, amyy:YIM_22320, nno:NONO_c40130, nno:NONO_c14480, nod:FOH10_04060, nno:NONO_c40110, nod:FOH10_04050, noz:DMB37_28935, mtuc:J113_12080, pfla:Pflav_073950, nno:NONO_c32400, ntp:CRH09_04785, ntp:CRH09_02250, cqf:GBG65_17490, ntp:CRH09_28860, nno:NONO_c23000, nno:NONO_c19690, nbr:O3I_011495, ntp:CRH09_07515, lde:LDBND_1905, now:GBF35_11770, nno:NONO_c47140, nod:FOH10_09905, ntp:CRH09_20875, mfol:DXT68_14260, nno:NONO_c40480, dov:DSCO28_22000, kfl:Kfla_2495, dwd:DSCW_66420, brc:BCCGELA001_25560, ntp:CRH09_24685, nno:NONO_c70350, bsol:FSW04_18620, aey:CDG81_08235, bpla:bpln_1g14810, palg:HFP57_15710, hyl:LPB072_12200, glp:Glo7428_0553, mtu:Rv0806c, nfa:NFA_20820, ppro:PPC_3008, lfr:LC40_0226, ntp:CRH09_11625, led:BBK82_37830, nod:FOH10_32050, aab:A4R43_29775, kbs:EPA93_04185, nsl:BOX37_32035, rpod:E0E05_09025, ntp:CRH09_06500, nsl:BOX37_18225, nno:NONO_c42850, nno:NONO_c20240, mgo:AFA91_08340, noh:G5V57_16060, ntp:CRH09_11650, nsr:NS506_04413, ntp:CRH09_06725, nah:F5544_18900, nbr:O3I_019200, ntp:CRH09_06720, nsr:NS506_04412, nas:GCU68_16465, nmg:Nmag_3411, pcay:FRD00_09620, naj:B1756_11370, sch:Sphch_3461, srt:Srot_0318, fal:FRAAL1289, mfj:MFLOJ_16850, mshg:MSG_01621, sta:STHERM_c19760, stq:Spith_2022, ntp:CRH09_22195, phm:PSMK_10410, app:CAP2UW1_1243, psuu:Psuf_005310, ntp:CRH09_34605, ntp:CRH09_34210, bxe:Bxe_C1266, lps:LPST_C0068, bxe:Bxe_B2357, nah:F5544_32240, metr:BSY238_2473, amv:ACMV_18910, nod:FOH10_21870, ntp:CRH09_38700, nah:F5544_34530, rcr:NCTC10994_00952, ntp:CRH09_22310, amd:AMED_0106, ntp:CRH09_22135, sauo:BV401_05080, nno:NONO_c45120, lkm:EFP84_19320, caba:SBC2_30110, arr:ARUE_c02250, ntp:CRH09_04305, ase:ACPL_755, mbas:ALGA_0544, cya:CYA_1068, ccj:UL81_03865, nno:NONO_c66670, nno:NONO_c11100, hals:D7D81_17750, deo:CAY53_05540, ntp:CRH09_34180, kphy:AOZ06_30965, mzh:Mzhil_1631, ntp:CRH09_22640, ntp:CRH09_22635, osp:Odosp_1429, nod:FOH10_03650, nod:FOH10_08790, nod:FOH10_30850, ntp:CRH09_06395, bfa:Bfae_09350, bcv:Bcav_2396, nod:FOH10_08840, ntp:CRH09_12280, sta:STHERM_c03110, cez:CBP52_12705, ntp:CRH09_28690, ntp:CRH09_06815, ntp:CRH09_26100, ntp:CRH09_09400, ntp:CRH09_28995, nno:NONO_c03010, nbr:O3I_023370, hoh:Hoch_2162, nno:NONO_c55240, rbd:ALSL_0297, palc:A0T30_09765, xar:XB05_07805, nod:FOH10_21500, kit:CFP65_6829, aja:AJAP_01980, nod:FOH10_28780, sxi:SXIM_43020, sct:SCAT_p1305, amyy:YIM_33415, rho:RHOM_03120, ntp:CRH09_38185, cyp:PCC8801_3267, nno:NONO_c58320, ntp:CRH09_36795, ntp:CRH09_25825